Organism: Hydrogenispora ethanolica. Proteins placed by automatic annotation (unreviewed entries).

Sub-pathway: (S)-tetrahydrodipicolinate from L-aspartate
Step 1 of 4: aspartate kinase (EC 2.7.2.4). Genes: EDC14_103231 (A0A4R1R880), EDC14_102936 (A0A4V2QCX0)
  L-aspartate + ATP = 4-phospho-L-aspartate + ADP [RHEA:23776]
Step 3 of 4: 4-hydroxy-tetrahydrodipicolinate synthase (EC 4.3.3.7). Genes: EDC14_10678 (A0A4R1QTF4), dapA (EDC14_103232, A0A4R1R8C5), dapA (EDC14_102142, A0A4R1RBY3), dapA (EDC14_1001266, A0A4R1SBT6), dapA (EDC14_102145, A0A4V2QD77), dapA (EDC14_101026, A0A4V2QF07)
  L-aspartate 4-semialdehyde + pyruvate = (2S,4S)-4-hydroxy-2,3,4,5-tetrahydrodipicolinate + H2O + H(+) [RHEA:34171]
Step 4 of 4: 4-hydroxy-tetrahydrodipicolinate reductase (EC 1.17.1.8). Genes: dapB (EDC14_1003117, A0A4R1S740)
  (S)-2,3,4,5-tetrahydrodipicolinate + NAD(+) + H2O = (2S,4S)-4-hydroxy-2,3,4,5-tetrahydrodipicolinate + NADH + H(+) [RHEA:35323]
  (S)-2,3,4,5-tetrahydrodipicolinate + NADP(+) + H2O = (2S,4S)-4-hydroxy-2,3,4,5-tetrahydrodipicolinate + NADPH + H(+) [RHEA:35331]
Step 4 of 4: 4-hydroxy-tetrahydrodipicolinate reductase (EC 1.17.1.8). Genes: dapB (EDC14_103228, A0A4R1R820), dapB (EDC14_1006148, A0A4R1RZZ3)
  (S)-2,3,4,5-tetrahydrodipicolinate + NADP(+) + H2O = (2S,4S)-4-hydroxy-2,3,4,5-tetrahydrodipicolinate + NADPH + H(+) [RHEA:35331]
  (S)-2,3,4,5-tetrahydrodipicolinate + NAD(+) + H2O = (2S,4S)-4-hydroxy-2,3,4,5-tetrahydrodipicolinate + NADH + H(+) [RHEA:35323]

Sub-pathway: LL-2,6-diaminopimelate from (S)-tetrahydrodipicolinate (aminotransferase route)
Step 1 of 1: LL-diaminopimelate aminotransferase (EC 2.6.1.83). Genes: EDC14_101819 (A0A4R1RFK7)
  (2S,6S)-2,6-diaminopimelate + 2-oxoglutarate = (S)-2,3,4,5-tetrahydrodipicolinate + L-glutamate + H2O + H(+) [RHEA:23988]

Sub-pathway: DL-2,6-diaminopimelate from LL-2,6-diaminopimelate
Step 1 of 1: diaminopimelate epimerase (EC 5.1.1.7). Genes: dapF (EDC14_104828, A0A4R1QVY5), dapF (EDC14_1004223, A0A4R1S4S4)
  (2S,6S)-2,6-diaminopimelate = meso-2,6-diaminopimelate [RHEA:15393]

Sub-pathway: L-lysine from DL-2,6-diaminopimelate
Step 1 of 1: diaminopimelate decarboxylase (EC 4.1.1.20). Genes: lysA (EDC14_100614, A0A4R1RZT3)
  meso-2,6-diaminopimelate + H(+) = L-lysine + CO2 [RHEA:15101]

Pathway: L-lysine biosynthesis via DAP pathway (amino-acid biosynthesis) in Hydrogenispora ethanolica.
